Organism: Bos taurus

Inferred computationally, by protein orthology, from the curated human pathway; names of forms and residue numbers follow that pathway's proteins.

Steps, following the curated links (steps without a link are placed after those that make their inputs):

Step 1: MVD decarboxylates MVA5PP to IPPP
Equation: MVA5PP + ATP -> Pi + ADP + IPPP
Location: cytosol
Catalyst: MVD dimer, diphosphomevalonate decarboxylase activity (EC 4.1.1.33)
Where:
  MVA5PP = (R)-5-diphosphonatomevalonate(4-)
  IPPP = isopentenyl diphosphate(3-)
  MVD dimer = complex of 2 MVD
Evidence (PubMed): 8626466
Follows, from another pathway: Mevalonate-5-phosphate is further phosphorylated
Leads to: step 2
Leads on, in another pathway, to: GGPS1 hexamer transfers IPPP to GPP; GGPS1 hexamer transfers IPPP to DMAPP; isopentenyl diphosphate => dimethylallyl diphosphate

Step 2: DHDDS:NUS1 elongates E,E-FPP with (n)IPPP to form pPPP
Equation: 20 IPPP [cytosol] + E,E-FPP [cytosol] -> 20 PPi [cytosol] + pPPP [cytoplasmic side of endoplasmic reticulum membrane]
Catalyst: DHDDS:NUS1 [endoplasmic reticulum membrane], transferase activity, transferring alkyl or aryl (other than methyl) groups (EC 2.5, 2.5.1)
Where:
  E,E-FPP = 2-trans,6-trans-farnesyl diphosphate(3-)
  pPPP = ditrans,polycis-polyprenyl diphosphate(3-)
  DHDDS:NUS1 = complex of DHDDS, NUS1
Evidence (PubMed): 14652022, 7374371, 21572394, 21295283

Step 3: DOLK phosphorylates DCHOL to DOLP
Equation: CTP [cytosol] + DCHOL [cytoplasmic side of endoplasmic reticulum membrane] -> DOLP [cytoplasmic side of endoplasmic reticulum membrane] + CDP [cytosol] + H+ [cytosol]
Catalyst: DOLK [endoplasmic reticulum membrane], dolichol kinase activity (EC 2.7.1.108)
Where:
  DCHOL = dolichol
  DOLP = dolichyl phosphate(2-)
Evidence (PubMed): 17273964, 12213788
Leads on, in another pathway, to: Addition of N-acetyl-D-glucosamine to Dolichyl phosphate

Step 4: SRD5A3 reduces polyprenal to dolichal
Equation: NADPH [cytosol] + pNAL [cytoplasmic side of endoplasmic reticulum membrane] + H+ [cytosol] -> DCHAL [cytoplasmic side of endoplasmic reticulum membrane] + NADP+ [cytosol]
Catalyst: SRD5A3 [endoplasmic reticulum membrane], polyprenal reductase activity (EC 1.3.1.94)
Where:
  pNAL = di-trans,poly-cis-polyprenal
  DCHAL = di-trans,poly-cis-dolichal
Evidence (PubMed): 38821050, 20637498, 20700148, 22240719

Step 5: DOLPP1 dephosphorylates DOLDP to DOLP
Equation: DOLDP [cytoplasmic side of endoplasmic reticulum membrane] + H2O [cytosol] -> DOLP [cytoplasmic side of endoplasmic reticulum membrane] + Pi [cytosol] + H+ [cytosol]
Catalyst: DOLPP1 [endoplasmic reticulum membrane], dolichyldiphosphatase activity (EC 3.6.1.43)
Where:
  DOLDP = dolichyl diphosphate(3-)
Evidence (PubMed): 6243292
Leads on, in another pathway, to: Addition of N-acetyl-D-glucosamine to Dolichyl phosphate

Participating genes (6): DHDDS, DOLK, DOLPP1, MVD, NUS1, SRD5A3

Pathway: Synthesis of dolichyl-phosphate
Reactome R-BTA-446199; GO: dolichyl monophosphate biosynthetic process (GO:0043048)

Parent pathway: Synthesis of substrates in N-glycan biosythesis

Evidence (PubMed): 21384228